Glycerolipid metabolism in Bradyrhizobium neotropicale BR 10247
Subsystem of EMBL GEMs Bradyrhizobium neotropicale BR 10247, a genome-scale metabolic model of Bradyrhizobium neotropicale BR 10247. It holds 3 reactions and 5 genes.
The model file names no subsystems; reactions are grouped by the subsystem or pathway that their identifiers have in BiGG, VMH, KEGG or MetaCyc, so a group may be only a fragment of its pathway.

reaction | equation | compartment | EC | gene rule | PMID
Alcohol dehydrogenase  glycerol  NADP | D-Glyceraldehyde + H+ + NADPH → Glycerol + NADP+ | cytosol | 1.1.1.72 | WP_063676712.1 or WP_063679122.1 | -
Dihydroxyacetone kinase | ATP + Dihydroxyacetone → ADP + Dihydroxyacetone phosphate + H+ | cytosol | 2.7.1.29 | WP_027554835.1 | -
D-Glyceraldehyde dehydrogenase | D-Glyceraldehyde + H2O + NAD+ → (R)-Glycerate + 2 H+ + NADH | cytosol | 1.2.1.3 | WP_063678224.1 or WP_063679627.1 | -

Genes: WP_063676712.1, WP_063679122.1, WP_027554835.1, WP_063678224.1, WP_063679627.1